Folate Metabolism in Alteromonas confluentis KCTC 42603
Subsystem of EMBL GEMs Alteromonas confluentis KCTC 42603, a genome-scale metabolic model of Alteromonas confluentis KCTC 42603. It holds 12 reactions and 13 genes.
The model file names no subsystems; reactions are grouped by the subsystem or pathway that their identifiers have in BiGG, VMH, KEGG or MetaCyc, so a group may be only a fragment of its pathway.

1. Alkaline phosphatase  Dihydroneopterin (AKP1), EC 3.1.3.1
   2-Amino-4-hydroxy-6-(erythro-1,2,3-trihydroxypropyl)dihydropteridine triphosphate + 3 H2O → Dihydroneopterin + 2 H+ + 3 Phosphate  (cytosol)
   Genes: WP_070125344.1 or WP_083273042.1

2. Glycolaldehyde dehydrogenase (GCALDD), EC 1.2.1.21
   Glycolaldehyde + H2O + NAD+ → Glycolate + 2 H+ + NADH  (cytosol)
   Genes: WP_070126581.1

3. 2-amino-4-hydroxy-6-hydroxymethyldihydropteridine diphosphokinase (HPPK)
   ATP + 2 Amino 4 hydroxy 6 hydroxymethyl 7 8 dihydropteridine → AMP + H+ + 2 Amino 4 hydroxy 6 hydroxymethyl 7 8 dihydropteridine diphosphate  (cytosol)

4. Dihydropteroate synthase (FOLD3), EC 2.5.1.15
   4-Aminobenzoate + 2 Amino 4 hydroxy 6 hydroxymethyl 7 8 dihydropteridine diphosphate → Dihydropteroate + Diphosphate  (cytosol)
   Genes: WP_070124170.1

5. Aminomethyltransferase (FOMETRi), EC 2.1.2.10
   5-Formyltetrahydrofolate + H+ → H2O + 5,10-Methenyltetrahydrofolate  (cytosol)
   Genes: WP_070125062.1

6. Methenyltetrahydrofolate cyclohydrolase (MTHFC), EC 3.5.4.9
   H2O + 5,10-Methenyltetrahydrofolate ⇌ 10-Formyltetrahydrofolate + H+  (cytosol)
   Genes: WP_070126641.1

7. Formyltetrahydrofolate deformylase (FTHFD), EC 3.5.1.10
   10-Formyltetrahydrofolate + H2O → Formate + H+ + 5,6,7,8-Tetrahydrofolate  (cytosol)
   Genes: WP_070126461.1

8. Glycine Cleavage System (GLYCL), EC 2.1.2.10
   Glycine + NAD+ + 5,6,7,8-Tetrahydrofolate → CO2 + 5,10-Methylenetetrahydrofolate + NADH + Ammonium  (cytosol)
   Genes: WP_070125051.1 and WP_070125072.1 and WP_070125073.1 and WP_070125074.1

9. Methylenetetrahydrofolate dehydrogenase (NADP) (MTHFD), EC 1.5.1.5
   5,10-Methylenetetrahydrofolate + NADP+ ⇌ 5,10-Methenyltetrahydrofolate + NADPH  (cytosol)
   Genes: WP_070126641.1

10. Tetrahydrofolate aminomethyltransferase (THFAT), EC 2.1.2.10
   H2O + 5,10-Methenyltetrahydrofolate → 5-Formyltetrahydrofolate + H+  (cytosol)
   Genes: WP_070126693.1

11. 5,10-methylenetetrahydrofolate reductase (NADH) (MTHFR2), EC 1.5.1.20
   2 H+ + 5,10-Methylenetetrahydrofolate + NADH → 5-Methyltetrahydrofolate + NAD+  (cytosol)
   Genes: WP_070126225.1

12. 5,10-methylenetetrahydrofolate reductase (NADH) (MTHFR2_1), EC 1.5.1.20
   H+ + 5,10-Methylenetetrahydrofolate + NADH → 5-Methyltetrahydrofolate + NAD+  (cytosol)
   Genes: WP_070126225.1